Organism: Solanum lycopersicum
Source: MapMan bin assignment (MapMan store resource 539)

Genes assigned to this bin (2):
- Solyc05g026310
- Solyc02g080380

MapMan bin: Protein homeostasis > ubiquitin-proteasome system > membrane-associated protein degradation > ER-associated protein degradation (ERAD) > substrate extraction > membrane protein retrotranslocase (DFM1)
Identifier: 19.2.4.2.2.2
Parent bin: Protein homeostasis > ubiquitin-proteasome system > membrane-associated protein degradation > ER-associated protein degradation (ERAD) > substrate extraction
